Organism: Oropetium thomaeum
Source: MapMan bin assignment (PLAZA 5.0)

Genes assigned to this bin (2):
- Ot_Chr1_g02907
- Ot_Chr5_g05186

MapMan bin: RNA processing > mRNA silencing > transacting siRNA pathway > regulatory protein (CLSY3/4)
Identifier: 16.9.1.2
Parent bin: RNA processing > mRNA silencing > transacting siRNA pathway
